Histidine metabolism - Leptinotarsa decemlineata (Colorado potato beetle)
KEGG pathway ldc00340
Organism: Leptinotarsa decemlineata (Colorado potato beetle) (Eukaryotes > Animals > Insects > Coleoptera)
Genes are placed on KEGG's reference pathway by orthology. The organism may not use every step.
Class: Metabolism > Amino acid metabolism

Reactions
  Imidazole-4-acetaldehyde => Imidazole-4-acetate. Imidazole-4-acetaldehyde + NAD+ + H2O <=> Imidazole-4-acetate + NADH + H+ (R04065, EC 1.2.1.3). Catalysed by aldehyde dehydrogenase (NAD+): 111506486, Aldh (111508485), 111509871; aldehyde dehydrogenase family 7 member A1: Aldh7A1 (111518171).
  Carnosine => L-Histidine. Carnosine + H2O <=> beta-Alanine + L-Histidine (R01166, EC 3.4.13.18). Catalysed by cytosolic nonspecific dipeptidase: 111509700, Cndp2 (111516518).
  L-Histidine => Histamine. L-Histidine <=> Histamine + CO2 (R01167, EC 4.1.1.22). Catalysed by histidine decarboxylase: Hdc (111518010).
  N-Methylhistamine => Methylimidazole acetaldehyde. N-Methylhistamine + H2O + Oxygen <=> Methylimidazole acetaldehyde + Ammonia + Hydrogen peroxide (R04674, EC 1.4.3.4). Catalysed by monoamine oxidase: shps (111506342).
  Methylimidazole acetaldehyde => Methylimidazoleacetic acid. Methylimidazole acetaldehyde + NAD+ + H2O <=> Methylimidazoleacetic acid + NADH + H+ (R04996, EC 1.2.1.5). Catalysed by aldehyde dehydrogenase (NAD(P)+): 111507112, 111515135, 111515823, 111516030.
  Carnosine => beta-Alanyl-N(pi)-methyl-L-histidine. S-Adenosyl-L-methionine + Carnosine <=> S-Adenosyl-L-homocysteine + beta-Alanyl-N(pi)-methyl-L-histidine (R02144, EC 2.1.1.22). Catalysed by carnosine N-methyltransferase: 111513646.
